Lipoic acid metabolism - Oecophyllibacter saccharovorans
KEGG pathway neh00785
Organism: Oecophyllibacter saccharovorans (Prokaryotes > Bacteria > Alphaproteobacteria > Oecophyllibacter)
Projected from a reference pathway through KEGG orthologs, so not all of it need apply to this organism.
Only part of this genome's gene assignments is listed here.
Class: Metabolism > Metabolism of cofactors and vitamins

Pyruvate oxidation, pyruvate => acetyl-CoA (module M00307, complete in this genome):
(1) Pyruvate + Thiamin diphosphate => 2-(alpha-Hydroxyethyl)thiamine diphosphate. Pyruvate + Thiamin diphosphate <=> 2-(alpha-Hydroxyethyl)thiamine diphosphate + CO2 (R00014, EC 1.2.4.1). Catalysed by pyruvate dehydrogenase E1 component subunit alpha: pdhA (E3E11_07895); pyruvate dehydrogenase E1 component subunit beta: E3E11_07900.
(2) 2-(alpha-Hydroxyethyl)thiamine diphosphate + Enzyme N6-(lipoyl)lysine <=> [Dihydrolipoyllysine-residue acetyltransferase] S-acetyldihydrolipoyllysine + Thiamin diphosphate (R03270, EC 1.2.4.1). Catalysed by pyruvate dehydrogenase E1 component subunit alpha: pdhA; pyruvate dehydrogenase E1 component subunit beta: E3E11_07900.
(3) [Dihydrolipoyllysine-residue acetyltransferase] S-acetyldihydrolipoyllysine => Acetyl-CoA + Enzyme N6-(dihydrolipoyl)lysine. Acetyl-CoA + Enzyme N6-(dihydrolipoyl)lysine <=> CoA + [Dihydrolipoyllysine-residue acetyltransferase] S-acetyldihydrolipoyllysine (R02569, EC 2.3.1.12). Catalysed by pyruvate dehydrogenase E2 component (dihydrolipoyllysine-residue acetyltransferase): E3E11_07905.
- Alternative to steps 1-3: Pyruvate => Acetyl-CoA. Pyruvate + CoA + NAD+ <=> Acetyl-CoA + CO2 + NADH + H+ (R00209, EC 1.2.1.104). Catalysed by pyruvate dehydrogenase E1 component subunit alpha: pdhA; pyruvate dehydrogenase E1 component subunit beta: E3E11_07900; dihydrolipoyl dehydrogenase: lpdA (E3E11_07910); pyruvate dehydrogenase E2 component (dihydrolipoyllysine-residue acetyltransferase): E3E11_07905.
(4) Enzyme N6-(dihydrolipoyl)lysine <=> Enzyme N6-(lipoyl)lysine. Enzyme N6-(dihydrolipoyl)lysine + NAD+ <=> Enzyme N6-(lipoyl)lysine + NADH + H+ (R07618, EC 1.8.1.4). Catalysed by dihydrolipoyl dehydrogenase: lpdA.

Lipoic acid biosynthesis, plants and bacteria, octanoyl-ACP => dihydrolipoyl-E2/H (module M00881, complete in this genome):
(1) Octanoyl-[acp] => [Lipoyl-carrier protein E2]-N6-octanoyl-L-lysine. Octanoyl-[acp] + Lipoyl-carrier protein E2 <=> [Lipoyl-carrier protein E2]-N6-octanoyl-L-lysine + Acyl-carrier protein (R12427, EC 2.3.1.181). Catalysed by lipoyl(octanoyl) transferase: lipB (E3E11_00600).
(2) [Lipoyl-carrier protein E2]-N6-octanoyl-L-lysine => Enzyme N6-(dihydrolipoyl)lysine. [Lipoyl-carrier protein E2]-N6-octanoyl-L-lysine + [Fe-S] cluster scaffold protein carrying a [4Fe-4S]2+ cluster + 2 S-Adenosyl-L-methionine + 2 Reduced [2Fe-2S] ferredoxin + 8 H+ <=> Enzyme N6-(dihydrolipoyl)lysine + [Fe-S] cluster scaffold protein + 2 Hydrogen sulfide + 4 Fe2+ + 2 L-Methionine + 2 5'-Deoxyadenosine + 2 Oxidized [2Fe-2S] ferredoxin (R12423, EC 2.8.1.8). Catalysed by lipoyl synthase: lipA (E3E11_07915).
(3) From the substrate of step 1: Octanoyl-[acp] => [Glycine cleavage system H]-N6-octanoyl-L-lysine. Octanoyl-[acp] + Glycine cleavage system H <=> [Glycine cleavage system H]-N6-octanoyl-L-lysine + Acyl-carrier protein (R12428, EC 2.3.1.181). Catalysed by lipoyl(octanoyl) transferase: lipB.
(4) [Glycine cleavage system H]-N6-octanoyl-L-lysine => Dihydrolipoylprotein. [Glycine cleavage system H]-N6-octanoyl-L-lysine + [Fe-S] cluster scaffold protein carrying a [4Fe-4S]2+ cluster + 2 S-Adenosyl-L-methionine + 2 Reduced [2Fe-2S] ferredoxin + 8 H+ <=> Dihydrolipoylprotein + [Fe-S] cluster scaffold protein + 2 Hydrogen sulfide + 4 Fe2+ + 2 L-Methionine + 2 5'-Deoxyadenosine + 2 Oxidized [2Fe-2S] ferredoxin (R12424, EC 2.8.1.8). Catalysed by lipoyl synthase: lipA.

Glycine cleavage system (module M00621, complete in this genome):
(1) Glycine + Lipoylprotein <=> [Protein]-S8-aminomethyldihydrolipoyllysine + CO2 (R03425, EC 1.4.4.2). Catalysed by glycine cleavage system P protein (glycine dehydrogenase): gcvP (E3E11_04130).
(2) [Protein]-S8-aminomethyldihydrolipoyllysine + Tetrahydrofolate <=> Dihydrolipoylprotein + 5,10-Methylenetetrahydrofolate + Ammonia (R04125, EC 2.1.2.10). Catalysed by glycine cleavage system T protein (aminomethyltransferase): gcvT (E3E11_04120).
(3) Dihydrolipoylprotein <=> Lipoylprotein. Dihydrolipoylprotein + NAD+ <=> Lipoylprotein + NADH + H+ (R03815, EC 1.8.1.4). Catalysed by dihydrolipoyl dehydrogenase: lpdA.
(4) From the substrate of step 2: Glycine + Tetrahydrofolate => Ammonia + 5,10-Methylenetetrahydrofolate. Glycine + Tetrahydrofolate + NAD+ <=> 5,10-Methylenetetrahydrofolate + Ammonia + CO2 + NADH + H+ (R01221, EC 1.4.1.27). Catalysed by glycine cleavage system P protein (glycine dehydrogenase): gcvP; dihydrolipoyl dehydrogenase: lpdA; glycine cleavage system T protein (aminomethyltransferase): gcvT; glycine cleavage system H protein: gcvH (E3E11_04125).

Further reactions:
- 2-Oxoglutarate + Thiamin diphosphate => 3-Carboxy-1-hydroxypropyl-ThPP. 2-Oxoglutarate + Thiamin diphosphate <=> 3-Carboxy-1-hydroxypropyl-ThPP + CO2 (R00621, EC 1.2.4.2). Catalysed by 2-oxoglutarate dehydrogenase E1 component: E3E11_02660.
- 3-Carboxy-1-hydroxypropyl-ThPP + Enzyme N6-(lipoyl)lysine <=> [Dihydrolipoyllysine-residue succinyltransferase] S-succinyldihydrolipoyllysine + Thiamin diphosphate (R03316, EC 1.2.4.2). Catalysed by 2-oxoglutarate dehydrogenase E1 component: E3E11_02660.
- [Dihydrolipoyllysine-residue succinyltransferase] S-glutaryldihydrolipoyllysine => Enzyme N6-(dihydrolipoyl)lysine + Glutaryl-CoA. Glutaryl-CoA + Enzyme N6-(dihydrolipoyl)lysine <=> CoA + [Dihydrolipoyllysine-residue succinyltransferase] S-glutaryldihydrolipoyllysine (R02571, EC 2.3.1.61). Catalysed by 2-oxoglutarate dehydrogenase E2 component (dihydrolipoamide succinyltransferase): sucB (E3E11_04050).
- [Dihydrolipoyllysine-residue succinyltransferase] S-succinyldihydrolipoyllysine => Succinyl-CoA + Enzyme N6-(dihydrolipoyl)lysine. Succinyl-CoA + Enzyme N6-(dihydrolipoyl)lysine <=> CoA + [Dihydrolipoyllysine-residue succinyltransferase] S-succinyldihydrolipoyllysine (R02570, EC 2.3.1.61). Catalysed by 2-oxoglutarate dehydrogenase E2 component (dihydrolipoamide succinyltransferase): sucB.

Modules complete in this genome:
- Glycine cleavage system (M00621)
- Pyruvate oxidation, pyruvate => acetyl-CoA (M00307)
- Lipoic acid biosynthesis, plants and bacteria, octanoyl-ACP => dihydrolipoyl-E2/H (M00881)
